AGORA2 Parabacteroides merdae ERR2230111: Nucleotide interconversion
Organism: Parabacteroides merdae ERR2230111
46 reactions and 27 genes.
Reactions are grouped by the subsystem they have in other AGORA2 strains.

- AMP + ATP ⇌ 2 ADP in the cytoplasm. Adenylate Kinase (EC 2.7.4.3), encoded by ERR2230111.contigs.RAST.CDS.400.
- ATP → 3,5-cyclic AMP(1-) + Diphosphate in the cytoplasm. Adenylate Cyclase (EC 4.6.1.1), encoded by ERR2230111.contigs.RAST.CDS.2146 or ERR2230111.contigs.RAST.CDS.2146.
- ADPribose + H2O → AMP + 2 H+ + alpha-D-Ribose 5-phosphate in the cytoplasm. ADPribose Diphosphatase (EC 3.6.1.13), encoded by ERR2230111.contigs.RAST.CDS.3169.
- L-aspartate + GTP + IMP → N6-(1,2-Dicarboxyethyl)-AMP + GDP + 2 H+ + phosphate in the cytoplasm. Adenylosuccinate Synthase (EC 6.3.4.4), encoded by ERR2230111.contigs.RAST.CDS.640.
- AMP + H2O → Adenine + alpha-D-Ribose 5-phosphate in the cytoplasm. AMP nucleosidase (EC 3.2.2.4), encoded by ERR2230111.contigs.RAST.CDS.587.
- Adenosine + phosphate ⇌ Adenine + alpha-D-Ribose 1-phosphate in the cytoplasm. Purine-Nucleoside Phosphorylase (Adenosine) (EC 2.4.2.1), encoded by ERR2230111.contigs.RAST.CDS.1331 or ERR2230111.contigs.RAST.CDS.1010.
- phosphate + xanthosine ⇌ alpha-D-Ribose 1-phosphate + Xanthine in the cytoplasm. Purine-Nucleoside Phosphorylase (Xanthosine) (EC 2.4.2.-, 2.4.2.1), encoded by ERR2230111.contigs.RAST.CDS.1010 or ERR2230111.contigs.RAST.CDS.1331.
- H2O + adenosine 3,5-bismonophosphate(4-) → AMP + phosphate in the cytoplasm. 3, 5-Bisphosphate Nucleotidase (EC 3.1.3.7, 3.1.3.97), encoded by ERR2230111.contigs.RAST.CDS.3077.
- ATP + Cytidine → ADP + CMP + H+ in the cytoplasm. ATPcytidine 5-Phosphotransferase (EC 2.7.1.213, 2.7.1.48), encoded by ERR2230111.contigs.RAST.CDS.4252.
- Cytidine + GTP → CMP + GDP + H+ in the cytoplasm. cytidine kinase (GTP) (EC 2.7.1.213, 2.7.1.48), encoded by ERR2230111.contigs.RAST.CDS.4252.
- ATP + CMP ⇌ ADP + CDP in the cytoplasm. Cytidylate Kinase (CMP) (EC 2.7.4.14, 2.7.4.25), encoded by ERR2230111.contigs.RAST.CDS.117 or ERR2230111.contigs.RAST.CDS.2887.
- ATP + CDP ⇌ ADP + CTP in the cytoplasm. Nucleoside-Diphosphate Kinase (ATP:CDP) (EC 2.7.4.6), encoded by ERR2230111.contigs.RAST.CDS.2279.
- CTP + Reduced thioredoxin → dCTP + H2O + Oxidized thioredoxin in the cytoplasm. ribonucleoside-triphosphate reductase (CTP) (EC 1.17.4.2), encoded by ERR2230111.contigs.RAST.CDS.3360.
- ATP + dCDP ⇌ ADP + dCTP in the cytoplasm. Nucleoside-Diphosphate Kinase (ATP:dCDP) (EC 2.7.4.6), encoded by ERR2230111.contigs.RAST.CDS.2279.
- ATP + dCMP ⇌ ADP + dCDP in the cytoplasm. Cytidylate Kinase (dCMP) (EC 2.7.4.13, 2.7.4.14, 2.7.4.25), encoded by ERR2230111.contigs.RAST.CDS.117 or ERR2230111.contigs.RAST.CDS.2887.
- ATP + dGMP ⇌ ADP + dGDP in the cytoplasm. Deoxyguanylate Kinase (dGMP:ATP) (EC 2.7.4.12, 2.7.4.13, 2.7.4.8), encoded by ERR2230111.contigs.RAST.CDS.2178.
- ATP + dGDP ⇌ ADP + dGTP in the cytoplasm. Nucleoside-Diphosphate Kinase (ATP:dGDP) (EC 2.7.4.6), encoded by ERR2230111.contigs.RAST.CDS.2279.
- dGTP + H2O → Deoxyguanosine + triphosphate(5-) in the cytoplasm. Nucleoside triphosphate tripolyhydrolase (EC 3.1.5.1), encoded by ERR2230111.contigs.RAST.CDS.2431.
- AMP + triphosphate(5-) ⇌ ADP + Diphosphate in the cytoplasm. adenylate kinase (Inorganic triphosphate) (EC 2.7.4.3), encoded by ERR2230111.contigs.RAST.CDS.400.
- Deoxyuridine + phosphate ⇌ 2-Deoxy-D-ribose 1-phosphate + uracil in the cytoplasm. Deoxyuridine Phosphorylase (EC 2.4.2.1, 2.4.2.2, 2.4.2.3, 2.4.2.4), encoded by ERR2230111.contigs.RAST.CDS.1331 or ERR2230111.contigs.RAST.CDS.1010.
- Guanosine + H2O → Guanine + D-ribose in the cytoplasm. Guanosine ribohydrolase (EC 3.2.2.1), encoded by ERR2230111.contigs.RAST.CDS.2792.
- H2O + IMP + NAD+ → H+ + NADH + Xanthosine 5-phosphate in the cytoplasm. IMP Dehydrogenase (EC 1.1.1.205), encoded by ERR2230111.contigs.RAST.CDS.2010 or ERR2230111.contigs.RAST.CDS.2650.
- ATP + L-glutamine + H2O + Xanthosine 5-phosphate → AMP + L-glutamate + GMP + 2 H+ + Diphosphate in the cytoplasm. GMP Synthase (EC 6.3.5.2), encoded by ERR2230111.contigs.RAST.CDS.2192 or ERR2230111.contigs.RAST.CDS.2193.
- ATP + GMP ⇌ ADP + GDP in the cytoplasm. Guanylate Kinase (GMP:ATP) (EC 2.7.4.8), encoded by ERR2230111.contigs.RAST.CDS.2178.
- dATP + GMP ⇌ dADP + GDP in the cytoplasm. guanylate kinase (GMPdATP) (EC 2.7.4.8), encoded by ERR2230111.contigs.RAST.CDS.2178.
- ATP + dADP ⇌ ADP + dATP in the cytoplasm. Nucleoside-Diphosphate Kinase (ATP:dADP) (EC 2.7.4.6), encoded by ERR2230111.contigs.RAST.CDS.2279.
- ATP + dAMP(2-) ⇌ ADP + dADP in the cytoplasm. ATP:AMP Phosphotransferase Ec:2.7.4.11, encoded by ERR2230111.contigs.RAST.CDS.400.
- H2O + Inosine → Hypoxanthine + D-ribose in the cytoplasm. Inosine hydrolase (EC 3.2.2.8), encoded by ERR2230111.contigs.RAST.CDS.2792.
- ATP + GDP ⇌ ADP + GTP in the cytoplasm. Nucleoside-Diphosphate Kinase (ATP:GDP) (EC 2.7.4.6), encoded by ERR2230111.contigs.RAST.CDS.2279.
- ATP + UDP ⇌ ADP + UTP in the cytoplasm. Nucleoside-Diphosphate Kinase (ATP:UDP) (EC 2.7.4.6), encoded by ERR2230111.contigs.RAST.CDS.2279.
- ATP + Ammonium + UTP → ADP + CTP + 2 H+ + phosphate in the cytoplasm. CTP Synthase (NH3) (EC 6.3.4.2), encoded by ERR2230111.contigs.RAST.CDS.2327.
- Cytidine + UTP → CMP + H+ + UDP in the cytoplasm. UTPcytidine 5-phosphotransferase (EC 2.7.1.48), encoded by ERR2230111.contigs.RAST.CDS.4252.
- Reduced thioredoxin + UTP → dUTP + H2O + Oxidized thioredoxin in the cytoplasm. ribonucleoside-triphosphate reductase (UTP) (EC 1.17.4.2), encoded by ERR2230111.contigs.RAST.CDS.3360.
- ATP + dUDP ⇌ ADP + dUTP in the cytoplasm. Nucleoside-Diphosphate Kinase (ATP:dUDP) (EC 2.7.4.6), encoded by ERR2230111.contigs.RAST.CDS.2279.
- H2O + Guanosine 3,5-bis(diphosphate) → GDP + Diphosphate in the cytoplasm. guanosine-3,5-bis(diphosphate) 3-diphosphatase (EC 3.1.7.2), encoded by ERR2230111.contigs.RAST.CDS.1772.
- ATP + Reduced thioredoxin → dATP + H2O + Oxidized thioredoxin in the cytoplasm. ribonucleoside-triphosphate reductase (ATP) (EC 1.17.4.2), encoded by ERR2230111.contigs.RAST.CDS.3360.
- GTP + Reduced thioredoxin → dGTP + H2O + Oxidized thioredoxin in the cytoplasm. ribonucleoside-triphosphate reductase (GTP) (EC 1.17.4.2), encoded by ERR2230111.contigs.RAST.CDS.3360.
- ATP + H+ + sulfate → 5-adenylyl sulfate(2-) + Diphosphate in the cytoplasm. Sulfate Adenylyltransferase (EC 2.7.7.4), encoded by ERR2230111.contigs.RAST.CDS.3081 or ERR2230111.contigs.RAST.CDS.3082.
- 5-adenylyl sulfate(2-) + ATP → ADP + H+ + Phosphoadenosine phosphosulfate in the cytoplasm. Adenylyl-Sulfate Kinase (EC 2.7.1.25), encoded by ERR2230111.contigs.RAST.CDS.3080.
- dUMP + 5,10-Methylenetetrahydrofolate → 7,8-Dihydrofolate + dTMP in the cytoplasm. Thymidylate Synthase (EC 2.1.1.45), encoded by ERR2230111.contigs.RAST.CDS.692 or ERR2230111.contigs.RAST.CDS.125.
- ATP + dTMP → ADP + dTDP in the cytoplasm. DTMP Kinase (EC 2.7.4.12, 2.7.4.13, 2.7.4.9), no gene assigned.
- ATP + dTDP ⇌ ADP + dTTP in the cytoplasm. Nucleoside-Diphosphate Kinase (ATP:dTDP) (EC 2.7.4.6), encoded by ERR2230111.contigs.RAST.CDS.2279.
- ATP + UMP → ADP + UDP in the cytoplasm. uridylate kinase (UMP) (EC 2.7.4.22), no gene assigned.
- H2O + xanthosine → D-ribose + Xanthine in the cytoplasm. Xanthosine hydrolase (EC 3.2.2.8), encoded by ERR2230111.contigs.RAST.CDS.2792.
- Cytidine + ITP(3-) → CMP + H+ + IDP(3-) in the cytoplasm. ITPcytidine 5-phosphotransferase (EC 2.7.4.14), encoded by ERR2230111.contigs.RAST.CDS.117 or ERR2230111.contigs.RAST.CDS.2887.
- ATP + IDP(3-) ⇌ ADP + ITP(3-) in the cytoplasm. Nucleoside-Diphosphate Kinase (ATP:IDP) (EC 2.7.4.6), encoded by ERR2230111.contigs.RAST.CDS.2279.

Genes: ERR2230111.contigs.RAST.CDS.400, ERR2230111.contigs.RAST.CDS.2146, ERR2230111.contigs.RAST.CDS.3169, ERR2230111.contigs.RAST.CDS.3080, ERR2230111.contigs.RAST.CDS.640, ERR2230111.contigs.RAST.CDS.587, ERR2230111.contigs.RAST.CDS.3077, ERR2230111.contigs.RAST.CDS.2327, ERR2230111.contigs.RAST.CDS.4252, ERR2230111.contigs.RAST.CDS.117, ERR2230111.contigs.RAST.CDS.2887, ERR2230111.contigs.RAST.CDS.2178, ERR2230111.contigs.RAST.CDS.1331, ERR2230111.contigs.RAST.CDS.1010, ERR2230111.contigs.RAST.CDS.2192, ERR2230111.contigs.RAST.CDS.2193, ERR2230111.contigs.RAST.CDS.2792, ERR2230111.contigs.RAST.CDS.2010, ERR2230111.contigs.RAST.CDS.2650, ERR2230111.contigs.RAST.CDS.2279, ERR2230111.contigs.RAST.CDS.2431, ERR2230111.contigs.RAST.CDS.1772, ERR2230111.contigs.RAST.CDS.3360, ERR2230111.contigs.RAST.CDS.3081, ERR2230111.contigs.RAST.CDS.3082, ERR2230111.contigs.RAST.CDS.692, ERR2230111.contigs.RAST.CDS.125